1,4-dihydroxy-2-naphthoate biosynthesis in Nostoc minutum NIES-26

Class: Quinol/quinone metabolism. Proteins placed by automatic annotation (unreviewed entries).

Sub-pathway: 1,4-dihydroxy-2-naphthoate from chorismate
Step 2 of 7: 2-succinyl-5-enolpyruvyl-6-hydroxy-3-cyclohexene-1-carboxylic-acid synthase (EC 2.2.1.9). Genes: menD (A6770_11225, A0A367RVG0)
  isochorismate + 2-oxoglutarate + H(+) = 5-enolpyruvoyl-6-hydroxy-2-succinyl-cyclohex-3-ene-1-carboxylate + CO2 [RHEA:25593]
Step 3 of 7: 2-succinyl-6-hydroxy-2,4-cyclohexadiene-1-carboxylate synthase (EC 4.2.99.20). Genes: menH (A6770_17450, A0A367RCI1)
  5-enolpyruvoyl-6-hydroxy-2-succinyl-cyclohex-3-ene-1-carboxylate = (1R,6R)-6-hydroxy-2-succinyl-cyclohexa-2,4-diene-1-carboxylate + pyruvate [RHEA:25597]
Step 4 of 7: o-succinylbenzoate synthase (EC 4.2.1.113). Genes: menC (A6770_19945, A0A367R594)
  (1R,6R)-6-hydroxy-2-succinyl-cyclohexa-2,4-diene-1-carboxylate = 2-succinylbenzoate + H2O [RHEA:10196]
Step 6 of 7: 1,4-dihydroxy-2-naphthoyl-CoA synthase (EC 4.1.3.36). Genes: menB (A6770_11245, A0A367RSZ8)
  2-succinylbenzoyl-CoA + H(+) = 1,4-dihydroxy-2-naphthoyl-CoA + H2O [RHEA:26562]
Step 7 of 7: 1,4-dihydroxy-2-naphthoyl-CoA hydrolase (EC 3.1.2.28). Genes: A6770_19905 (A0A367R6T2)
  1,4-dihydroxy-2-naphthoyl-CoA + H2O = 1,4-dihydroxy-2-naphthoate + CoA + H(+) [RHEA:26309]
